A KEGG organism pathway
Organism: Dermabacter jinjuensis (Prokaryotes > Bacteria > Actinomycetota > Dermabacter)
Projected from a reference pathway through KEGG orthologs, so not all of it need apply to this organism.

## Reaction sequence 1 (genes listed for only part of it)
Step 1: Betaine => N,N-Dimethylglycine. Reaction R13016. No gene is listed for this step.
Step 2: N,N-Dimethylglycine => Sarcosine. Reaction R01564 or R01565 or R13028. No gene is listed for this step.
Step 3: Sarcosine => Glycine. Sarcosine + H2O + Oxygen <=> Glycine + Formaldehyde + Hydrogen peroxide (R00610, EC 1.5.3.1). Catalysed by sarcosine oxidase, subunit alpha: COP05_02570; sarcosine oxidase, subunit beta: COP05_02580; sarcosine oxidase, subunit delta: COP05_02575; sarcosine oxidase, subunit gamma: COP05_02565. Alternatively: Sarcosine + Tetrahydrofolate + Oxygen <=> Glycine + 5,10-Methylenetetrahydrofolate + Hydrogen peroxide (R12967, EC 1.5.3.24). Catalysed by sarcosine oxidase, subunit alpha: COP05_02570; sarcosine oxidase, subunit beta: COP05_02580; sarcosine oxidase, subunit delta: COP05_02575; sarcosine oxidase, subunit gamma: COP05_02565.
Step 4: Glycine <=> L-Serine. 5,10-Methylenetetrahydrofolate + Glycine + H2O <=> Tetrahydrofolate + L-Serine (R00945, EC 2.1.2.1). Catalysed by glycine hydroxymethyltransferase: COP05_03350.
Step 5: L-Serine => Pyruvate. L-Serine <=> Pyruvate + Ammonia (R00220, EC 4.3.1.17). Catalysed by L-serine dehydratase: COP05_06690.

## Reaction sequence 2 (genes listed for only part of it)
Step 1: L-Aspartate => 4-Phospho-L-aspartate. ATP + L-Aspartate <=> ADP + 4-Phospho-L-aspartate (R00480, EC 2.7.2.4). Catalysed by aspartate kinase: COP05_09525.
Step 2: 4-Phospho-L-aspartate => L-Aspartate 4-semialdehyde. L-Aspartate 4-semialdehyde + Orthophosphate + NADP+ <=> 4-Phospho-L-aspartate + NADPH + H+ (R02291, EC 1.2.1.11). Catalysed by aspartate-semialdehyde dehydrogenase: COP05_09520.
Step 3: L-Aspartate 4-semialdehyde <=> L-Homoserine. Reaction R01773 or R01775. No gene is listed for this step.
Step 4: L-Homoserine => O-Phospho-L-homoserine. ATP + L-Homoserine <=> ADP + O-Phospho-L-homoserine (R01771, EC 2.7.1.39). Catalysed by homoserine kinase: thrB (COP05_04210).
Step 5: O-Phospho-L-homoserine => L-Threonine. Reaction R01466. No gene is listed for this step.

## Further reactions
* [Protein]-S8-aminomethyldihydrolipoyllysine + Tetrahydrofolate <=> Dihydrolipoylprotein + 5,10-Methylenetetrahydrofolate + Ammonia (R04125, EC 2.1.2.10). Catalysed by glycine cleavage system T protein (aminomethyltransferase): gcvT (COP05_06800).
* Glycine <=> L-2-Amino-3-oxobutanoic acid. Acetyl-CoA + Glycine <=> CoA + L-2-Amino-3-oxobutanoic acid (R00371, EC 2.3.1.29). Catalysed by glycine C-acetyltransferase: COP05_03830.
* Creatine => Sarcosine. Creatine + H2O <=> Sarcosine + Urea (R01566, EC 3.5.3.3). Catalysed by creatinase: COP05_06865.
* L-Threonine => L-2-Amino-3-oxobutanoic acid. L-Threonine + NAD+ <=> L-2-Amino-3-oxobutanoic acid + NADH + H+ (R01465, EC 1.1.1.103). Catalysed by threonine 3-dehydrogenase: COP05_03835.
* D-Serine <=> Pyruvate. D-Serine <=> Pyruvate + Ammonia (R00221, EC 4.3.1.18). Catalysed by D-serine dehydratase: COP05_08610.
* L-Serine => L-Tryptophan. L-Serine + Indoleglycerol phosphate <=> L-Tryptophan + D-Glyceraldehyde 3-phosphate + H2O (R02722, EC 4.2.1.20). Catalysed by tryptophan synthase alpha chain: COP05_05170; tryptophan synthase beta chain: trpB (COP05_05165).
* D-Glycerate => 2-Phospho-D-glycerate. D-Glycerate + ATP <=> 2-Phospho-D-glycerate + ADP (R08572, EC 2.7.1.165). Catalysed by glycerate 2-kinase: COP05_10480.
* 2-Phospho-D-glycerate <=> 3-Phospho-D-glycerate (R01518, EC 5.4.2.11). Catalysed by 2,3-bisphosphoglycerate-dependent phosphoglycerate mutase: COP05_08765.

## Other genes on the map
* gcvH (COP05_06795): glycine cleavage system protein H [K02437]

Name of this pathway: Glycine, serine and threonine metabolism - Dermabacter jinjuensis
KEGG pathway djj00260
Class: Metabolism > Amino acid metabolism

Serine is derived from 3-phospho-D-glycerate, an intermediate of glycolysis, and glycine is derived from serine. Threonine is an essential amino acid, which animals cannot synthesize. In bacteria and plants, threonine is derived from aspartate.
